L-proline degradation into L-glutamate in Halovulum marinum

Class: Amino-acid degradation. Proteins placed by automatic annotation (unreviewed entries).

Sub-pathway: L-glutamate from L-proline
Step 2 of 2: L-glutamate gamma-semialdehyde dehydrogenase (EC 1.2.1.88); proline dehydrogenase (EC 1.5.5.2). Genes: putA (GE300_03785, A0A6L5YWP6)
  L-glutamate 5-semialdehyde + NAD(+) + H2O = L-glutamate + NADH + 2 H(+) [RHEA:30235]
  L-proline + a quinone = (S)-1-pyrroline-5-carboxylate + a quinol + H(+) [RHEA:23784]
